Organism: Dethiosulfatarculus sandiegensis. Proteins placed by automatic annotation (unreviewed entries).

Sub-pathway: thiamine diphosphate from thiamine phosphate
Step 1 of 1: thiamine-phosphate kinase (EC 2.7.4.16). Genes: thiL (X474_00650, A0A0D2JCI7)
  thiamine phosphate + ATP = thiamine diphosphate + ADP [RHEA:15913]

Not placed at a step:
Member: phosphomethylpyrimidine synthase (EC 4.1.99.17). Genes: thiC (X474_27300, A0A0D2JN54)
  5-amino-1-(5-phospho-beta-D-ribosyl)imidazole + S-adenosyl-L-methionine = 4-amino-2-methyl-5-(phosphooxymethyl)pyrimidine + CO + 5'-deoxyadenosine + formate + L-methionine + 3 H(+) [RHEA:24840]
Member: sulfide-dependent adenosine diphosphate thiazole synthase (EC 2.4.2.59). Genes: thi4 (X474_16655, A0A0D2GD76)
  hydrogen sulfide + glycine + NAD(+) = ADP-5-ethyl-4-methylthiazole-2-carboxylate + nicotinamide + 3 H2O + H(+) [RHEA:55704]
Other members. Genes: X474_27305 (A0A0D2J5E8)

Pathway: thiamine diphosphate biosynthesis (cofactor biosynthesis) in Dethiosulfatarculus sandiegensis.
